Abscisic acid (ABA) mediated signaling

Organism: Triticum urartu
Source: Plant Reactome R-TUR-3899351; GO: abscisic acid-activated signaling pathway (GO:0009738)

Inferred computationally, by protein orthology, from the curated rice pathway; names of forms and residue numbers follow that pathway's proteins.

Parent pathway: ABA biosynthesis and mediated signaling; Response to Drought; HSFA7/ HSFA6B-regulatory network-induced by drought and ABA.; Response to salinity

Steps (the source gives no order; links and order are inferred where one step's product is used by another):

(1) SnRK2 + ATP => phospho-SnRK2 + ADP
Equation: ATP + SnRK2 -> ADP + phospho-SnRK2
Takes place in: cytosol
Enzyme or catalyst: SnRK2, protein kinase activity
Where:
  SnRK2 = any of LOC125507993, LOC125527099
  phospho-SnRK2 = any of phospho-TuG1812G0500000817.01 (LOC125507993), phospho-TuG1812G0400000763.01 (LOC125527099), phospho-TuG1812S0002912400.01
  phospho-TuG1812G0500000817.01 (LOC125507993): with phosphorylated residue
  phospho-TuG1812G0400000763.01 (LOC125527099): with phosphorylated residue
  phospho-TuG1812S0002912400.01: with phosphorylated residue
Followed by: step 3

(2) CPK6-like + 6 Ca++ -> activated CPK6-like
Equation: 4 Ca2+ + CPK6 like -> Activated CPK6 like
Takes place in: cytosol
Inhibited by: PP2C
Where:
  CPK6 like = any of LOC125539684, LOC125514155
  Activated CPK6 like = complex of 4 Ca2+, CPK6 like
  PP2C = any of LOC125529154, LOC125526541, LOC125545264, LOC125532389
Followed by: step 3

(3) SLAC1-like + ATP => phospho-SLAC1-like + ATP
Equation: ATP [cytosol] + TuG1812G0200004510.01 [plasma membrane] -> ADP [cytosol] + phospho-TuG1812G0200004510.01 [plasma membrane]
Enzyme or catalyst: phospho-SnRK2 [cytosol], protein kinase activity
Activators (+): Activated CPK6 like [cytosol]
Where:
  phospho-TuG1812G0200004510.01: with phosphorylated residue

(4) PP2C and SAPK8 form an PP2C:SAPK8 complex
Equation: PP2C + SnRK2 -> PP2C:SnRK2 heterodimer
Takes place in: cytosol
Where:
  PP2C:SnRK2 heterodimer = complex of PP2C, SnRK2

(5) KAT1-like + ATP -> phospho-KAT1-like + ADP
Equation: LOC125517384 [plasma membrane] + ATP [cytosol] -> ADP [cytosol] + phospho-TuG1812G0600001668.01 (LOC125517384) [plasma membrane]
Where:
  phospho-TuG1812G0600001668.01 (LOC125517384): with phosphorylated residue

Participating genes (11): LOC125507993, LOC125514155, LOC125517384, LOC125526541, LOC125527099, LOC125529154, LOC125532389, LOC125539684, LOC125545264, TuG1812G0200004510.01, TuG1812S0002912400.01